# Styrene degradation - Sphingomonas qomolangmaensis
KEGG pathway sqo00643
Organism: Sphingomonas qomolangmaensis (Prokaryotes > Bacteria > Alphaproteobacteria > Sphingomonas)
Genes are placed on KEGG's reference pathway by orthology. The organism may not use every step.
Class: Metabolism > Xenobiotics biodegradation and metabolism

Reactions:
Homogentisate => 4-Maleylacetoacetate. Homogentisate + Oxygen <=> 4-Maleylacetoacetate (R02519, EC 1.13.11.5). Catalysed by homogentisate 1,2-dioxygenase: hmgA (NMP03_07315).
4-Maleylacetoacetate <=> 4-Fumarylacetoacetate (R03181, EC 5.2.1.2). Catalysed by maleylacetoacetate isomerase: maiA (NMP03_10280).
4-Fumarylacetoacetate => Fumarate + Acetoacetate. Acetoacetate + Fumarate <=> 4-Fumarylacetoacetate + H2O (R01364, EC 3.7.1.2). Catalysed by fumarylacetoacetate (FAA) hydrolase: NMP03_11535.
Acrylamide => Acrylic acid. Acrylic acid + Ammonia <=> Acrylamide + H2O (R05551, EC 3.5.1.4). Catalysed by amidase: NMP03_04835, NMP03_06860.
2-Phenylacetamide => Phenylacetic acid. 2-Phenylacetamide + H2O <=> Phenylacetic acid + Ammonia (R02540, EC 3.5.1.4). Catalysed by amidase: NMP03_04835, NMP03_06860.
